AGORA2 Staphylococcus saprophyticus subsp saprophyticus KACC 16562: Vitamin B2 metabolism
Organism: Staphylococcus saprophyticus subsp saprophyticus KACC 16562
11 reactions and 14 genes.

reaction | equation | compartment | EC | gene rule | PMID
3,4-Dihydroxy-2-butanone-4-phosphate synthase | D-ribulose 5-phosphate(2-) → 3,4-dihydroxy-2-butanone 4-phosphate + Formate + H+ | cytosol | 4.1.99.12 | SSME_RS05490 and SSME_RS05490 | -
riboflavin synthase | 4-(1-D-Ribitylamino)-5-aminouracil + 3,4-dihydroxy-2-butanone 4-phosphate → 6,7-Dimethyl-8-(1-D-ribityl)lumazine + 2 H2O + phosphate | cytosol | 2.5.1.9 | SSME_RS05495 or WP_002482978.1 | -
riboflavin synthase | 2 6,7-Dimethyl-8-(1-D-ribityl)lumazine → 4-(1-D-Ribitylamino)-5-aminouracil + Riboflavin | cytosol | 2.5.1.9 | SSME_RS05485 | -
Riboflavin Kinase | ATP + Riboflavin → ADP + FMN + H+ | cytosol | 2.7.1.26 | SSME_RS07995 and SSME_RS07995 | -
FMN Adenylyltransferase | ATP + FMN + H+ → FAD + Diphosphate | cytosol | 2.7.7.2 | SSME_RS07995 and SSME_RS07995 | -
FMN reductase | FMN + H+ + NADH → Reduced FMN + NAD+ | cytosol | 1.5.1.29 | SSME_RS01055 | -
Ferroxidase | 4 Fe2+ + 4 H+ + O2 → 4 Fe3+ + 2 H2O | cytosol | 1.16.3.1 | SSME_RS03680 | -
GTP cyclohydrolase II | GTP + 3 H2O → 2,5-Diamino-6-hydroxy-4-(5-phosphoribosylamino)-pyrimidine + Formate + 2 H+ + Diphosphate | cytosol | 3.5.4.25 | SSME_RS05490 | -
diaminohydroxyphosphoribosylaminopyrimidine deaminase | 2,5-Diamino-6-hydroxy-4-(5-phosphoribosylamino)-pyrimidine + H2O + H+ → 5-Amino-6-(5-phosphoribosylamino)uracil + Ammonium | cytosol | 3.5.4.26 | SSME_RS05480 and SSME_RS05480 | -
5-amino-6-(5-phosphoribosylamino)uracil reductase | 5-Amino-6-(5-phosphoribosylamino)uracil + H+ + NADPH → 5-Amino-6-(5-phosphoribitylamino)uracil + NADP+ | cytosol | 1.1.1.193 | SSME_RS05480 or SSME_RS05480 | -
GTP diphosphokinase | ATP + GTP → AMP + Guanosine 3-diphosphate 5-triphosphate + H+ | cytosol | 2.7.6.5 | SSME_RS06115 or (WP_002483103.1 or SSME_RS09605 or WP_002482367.1 or SSME_RS02020 or WP_002483756.1) | -